Urea cycle in Viridibacillus arenosi FSL R5-213

Class: Nitrogen metabolism. Proteins placed by automatic annotation (unreviewed entries).

Sub-pathway: L-ornithine and urea from L-arginine
Step 1 of 1: arginase (EC 3.5.3.1). Genes: C176_14337 (W4ER94)
  L-arginine + H2O = urea + L-ornithine [RHEA:20569]
